Coenzyme A biosynthesis in Infirmifilum lucidum

Class: Cofactor biosynthesis. Proteins placed by automatic annotation (unreviewed entries).

Member: pantoate kinase (EC 2.7.1.169). Genes: IG193_02500 (A0A7L9FJ41)
  (R)-pantoate + ATP = (R)-4-phosphopantoate + ADP + H(+) [RHEA:28246]
Member: GTP-dependent dephospho-CoA kinase (EC 2.7.1.237). Genes: IG193_04965 (A0A7L9FEU2)
  3'-dephospho-CoA + GTP = GDP + CoA + H(+) [RHEA:61156]
